UDP-N-acetyl-alpha-D-glucosamine biosynthesis in Cryobacterium serini

Class: Nucleotide-sugar biosynthesis. Proteins placed by automatic annotation (unreviewed entries).

Sub-pathway: UDP-N-acetyl-alpha-D-glucosamine from N-acetyl-alpha-D-glucosamine 1-phosphate
Step 1 of 1: UDP-N-acetylglucosamine diphosphorylase (EC 2.7.7.23); glucosamine-1-phosphate N-acetyltransferase (EC 2.3.1.157). Genes: glmU (E3T51_02845, A0A4R9BTM3)
  N-acetyl-alpha-D-glucosamine 1-phosphate + UTP + H(+) = UDP-N-acetyl-alpha-D-glucosamine + diphosphate [RHEA:13509]
  alpha-D-glucosamine 1-phosphate + acetyl-CoA = N-acetyl-alpha-D-glucosamine 1-phosphate + CoA + H(+) [RHEA:13725]
